# Chromatin organisation > DNA methylation > cytosine methylation reader activities > methylation reader (MBD1-4/12)

Organism: Erigeron canadensis
Source: MapMan bin assignment (PLAZA 5.0)

Genes assigned to this bin (4):
ECA234G3906, ECA236G3662, ECA240G0360, ECA247G3568

Identifier: 12.5.4.1
Parent bin: Chromatin organisation > DNA methylation > cytosine methylation reader activities
